Target: Sytl4
Organism: Rattus norvegicus (translated from human by orthology)
Evidence: text mining, prediction, high-throughput screens or automatic expansion of pathway diagrams; not curated as such by hand
Identifier: A0A8I5ZMC6

Text-mined or predicted regulation:
1. Esr1 regulates transcription of Sytl4 [HTRIdb, PAZAR, DoRothEA confidence D; PMID 18414489]
2. Mafa (Transcription factor MafA) induces transcription of Sytl4 [ExTRI; PMID 16890542]
3. Transcription factors without a cited paper, each regulates transcription of Sytl4: A0A8I5ZMQ8, Foxa1, Gata2, Gata3, Prdm14, Tal1, Tfap2c [PAZAR, DoRothEA confidence D]; Fos [JASPAR, PAZAR, DoRothEA confidence C]